S-adenosyl-L-methionine biosynthesis in Acuticoccus sediminis

Class: Amino-acid biosynthesis. Proteins placed by automatic annotation (unreviewed entries).

Sub-pathway: S-adenosyl-L-methionine from L-methionine
Step 1 of 1: methionine adenosyltransferase (EC 2.5.1.6). Genes: metK (DLJ53_30870, A0A8B2NI42)
  L-methionine + ATP + H2O = S-adenosyl-L-methionine + phosphate + diphosphate [RHEA:21080]
